Pathway: Fluorobenzoate degradation - Nocardia iowensis
KEGG pathway nie00364
Organism: Nocardia iowensis (Prokaryotes > Bacteria > Actinomycetota > Nocardia)
Derived from the reference map by orthology, which does not show that the pathway is active here.
Class: Metabolism > Xenobiotics biodegradation and metabolism

Reactions
3-Fluorocatechol => 2-Fluoro-cis,cis-muconate. 3-Fluorocatechol + Oxygen <=> 2-Fluoro-cis,cis-muconate (R08114, EC 1.13.11.1). Catalysed by catechol 1,2-dioxygenase: KV110_16325.
5-Fluoromuconolactone => 2-Maleylacetate. 5-Fluoromuconolactone + H2O <=> 2-Maleylacetate + Hydrofluoric acid (R08120, EC 3.1.1.45). Catalysed by carboxymethylenebutenolidase: KV110_00985, KV110_21170, KV110_21700, KV110_32605.
4-Fluorocatechol => 3-Fluoro-cis,cis-muconate. 4-Fluorocatechol + Oxygen <=> 3-Fluoro-cis,cis-muconate (R08115, EC 1.13.11.1). Catalysed by catechol 1,2-dioxygenase: KV110_16325.
4-Fluoromuconolactone => 2-Maleylacetate. 4-Fluoromuconolactone + H2O <=> 2-Maleylacetate + Hydrofluoric acid (R08121, EC 3.1.1.45). Catalysed by carboxymethylenebutenolidase: KV110_00985, KV110_21170, KV110_21700, KV110_32605.
